Wnt signaling pathway - Equus przewalskii (Przewalski's horse)
KEGG pathway epz04310
Organism: Equus przewalskii (Przewalski's horse) (Eukaryotes > Animals > Mammals > Perissodactyla)
Derived from the reference map by orthology, which does not show that the pathway is active here.
Class: Environmental Information Processing > Signal transduction

Wnt proteins are secreted morphogens that are required for basic developmental processes, such as cell-fate specification, progenitor-cell proliferation and the control of asymmetric cell division, in many different species and organs. There are at least three different Wnt pathways: the canonical pathway, the planar cell polarity (PCP) pathway and the Wnt/Ca2+ pathway. In the canonical Wnt pathway, the major effect of Wnt ligand binding to its receptor is the stabilization of cytoplasmic beta-catenin through inhibition of the bea-catenin degradation complex. Beta-catenin is then free to enter the nucleus and activate Wnt-regulated genes through its interaction with TCF (T-cell factor) family transcription factors and concomitant recruitment of coactivators. Planar cell polarity (PCP) signaling leads to the activation of the small GTPases RHOA (RAS homologue gene-family member A) and RAC1, which activate the stress kinase JNK (Jun N-terminal kinase) and ROCK (RHO-associated coiled-coil-containing protein kinase 1) and leads to remodelling of the cytoskeleton and changes in cell adhesion and motility. WNT-Ca2+ signalling is mediated through G proteins and phospholipases and leads to transient increases in cytoplasmic free calcium that subsequently activate the kinase PKC (protein kinase C) and CAMKII (calcium calmodulin mediated kinase II) and the phosphatase calcineurin.

Interactions and regulation (reference wiring, genes placed by orthology):
* Key: -> activation, -| inhibition, => induced expression, =| repressed expression, --- binding, -+- dissociation, ..> indirect effect, -/- lost interaction, ... state change.
* RSPO1 group (RSPO1, RSPO2, RSPO3, RSPO4) is linked to LGR4/LGR5/LGR6 (relation type not given)
* RSPO1 group -| RNF43; ZNRF3
* ZNRF3 -| FZD2 group (FZD2, FZD3, FZD4, FZD5, FZD8, FZD6, FZD1, FZD7, FZD10, FZD9)
* FZD2 group ..> DVL1/DVL3/DVL2
* DVL1/DVL3/DVL2 -| GSK3B
* DVL1/DVL3/DVL2 --- CSNK2A1/CSNK2B
* GSK3B --- FRAT1/FRAT2
* GSK3B -| CTNNB1 (phosphorylation)
* FRAT1/FRAT2 --- DVL1/DVL3/DVL2
* CTNNB1 -> TCF7 group (TCF7, TCF7L1, TCF7L2, LEF1)
* TCF7 group => MYC; JUN; FOSL1; CCND1/CCND2/CCND3; PPARD; MMP7
* RNF43 -| FZD2 group
* PORCN -> WNT2B group (WNT2B, WNT2, WNT3, WNT3A, WNT4, WNT5B, WNT5A, WNT6, WNT7A, WNT7B, WNT8B, WNT8A, WNT9B, WNT9A, WNT10B, WNT10A, WNT11, WNT16, WNT1)
* WNT2B group -> FZD2 group; LRP6/LRP5
* LRP6/LRP5 --- FZD2 group
* CER1 -| WNT2B group
* NOTUM -| WNT2B group
* SERPINF1 -| LRP6/LRP5
* SFRP1 group (SFRP1, SFRP2, FRZB, SFRP4, SFRP5) -| WNT2B group; FZD2 group
* CXXC4 -| DVL1/DVL3/DVL2
* PRKACB/PRKACA --- PSEN1
* PRKACB/PRKACA -| GSK3B
* PRKACB/PRKACA phosphorylates CTNNB1
* PSEN1 -> CTNNB1
* CSNK1A1 --- AXIN1/AXIN2; CTNNB1
* AXIN1/AXIN2 --- CSNK1E; DVL1/DVL3/DVL2; GSK3B; APC2/APC; CTNNB1
* APC2/APC --- CTNNB1; DVL1/DVL3/DVL2
* LZTS2 -| CTNNB1
* MAP3K7 phosphorylates NLK
* NLK -| TCF7 group (phosphorylation)
* CHD8 -| CTNNB1
* RUVBL1 --- TCF7 group; CTNNB1
* SMAD4 -> TCF7 group
* CREBBP/EP300 --- TCF7 group
* WIF1 -| WNT2B group
* DKK4/DKK2/DKK1 -| LRP6/LRP5
* SOST -| LRP6/LRP5
* BAMBI -> LRP6/LRP5; FZD2 group (binding/association)
* BAMBI -> DVL1/DVL3/DVL2
* APCDD1L/APCDD1 -| WNT2B group; LRP6/LRP5
* NKD2/NKD1 -> DVL1/DVL3/DVL2
* NKD2/NKD1 -| DVL1/DVL3/DVL2
* DVL1/DVL3/DVL2 ..> RAC1/RAC2/RAC3
* DVL1/DVL3/DVL2 --- VANGL1/VANGL2; PRICKLE1 group (PRICKLE1, PRICKLE2, PRICKLE4, PRICKLE3)
* PRICKLE1 group --- VANGL1/VANGL2
* RAC1/RAC2/RAC3 -> MAPK8/MAPK10/MAPK9
* SENP2 -| DVL1/DVL3/DVL2
* TP53 ..> SIAH1
* SIAH1 --- CACYBP; CTNNB1
* CACYBP --- SKP1
* SKP1 --- TBL1X/TBL1XR1
* TBL1X/TBL1XR1 --- APC2/APC
* TBL1X/TBL1XR1 ubiquitinates CTNNB1
* APC2/APC --- SKP1
* FBXW11/BTRC ubiquitinates CTNNB1
* FBXW11/BTRC --- SKP1
* SKP1 --- CUL1
* CTNNBIP1 -| CTNNB1
* MCC -| CCAR2
* CCAR2 -| SIRT1
* SIRT1 -| CTNNB1
* SOX17 -| TCF7 group
* CTBP2/CTBP1 -| TCF7 group
* TLE2 group (TLE2, TLE6, TLE4, TLE7, TLE3, 103555370 [GRO]) -| TCF7 group
* CTNND2 -| TCF7 group
* RHOA ..> MAPK8/MAPK10/MAPK9
* RHOA -+- DAAM2/DAAM1
* RHOA -> ROCK2
* DAAM2/DAAM1 --- DVL1/DVL3/DVL2
* WNT11 -> FZD2 group
* FZD2 group --- GPC4; ROR1/ROR2; RYK
* INVS --- DVL1/DVL3/DVL2
* WNT5B/WNT5A -> FZD2 group
* FZD2 group ..> PLCB3 group (PLCB3, PLCB4, PLCB2, PLCB1)
* PLCB3 group is linked to CAMK2A group (CAMK2A, CAMK2G, CAMK2D, CAMK2B), PPP3CB group (PPP3CB, PPP3CA, PPP3CC, PPP3R1, PPP3R2) and PRKCA/PRKCB/PRKCG via Calcium cation
* PPP3CB group dephosphorylates NFATC1 group (NFATC1, NFATC2, NFATC3, NFATC4)

Genes:
* DKK4 (103540386): dickkopf WNT signaling pathway inhibitor 4 [K02165]
* NFATC1 (103540718): nuclear factor of activated T-cells, cytoplasmic 1 isoform X1 [K04446]
* CCDC88C (103540776): coiled-coil domain containing 88C [K25811]
* LGR6 (103540935): leucine-rich repeat-containing G-protein coupled receptor 6 isoform X1 [K08399]
* DAAM2 (103541402): dishevelled associated activator of morphogenesis 2 [K04512]
* WNT2B (103541803): Wnt family member 2B [K00182]
* PLCB3 (103542193): phospholipase [K05858; EC 3.1.4.11]
* PRKCA (103542405): protein kinase C alpha type isoform X1 [K02677; EC 2.7.11.13]
* DVL1 (103542807): dishevelled segment polarity protein 1 [K02353]
* FBXW11 (103542811): F-box and WD repeat domain containing 11 [K03362]
* CCND1 (103542876): G1/S-specific cyclin-D1 [K04503]
* GPC4 (103543064): glypican 4 [K08110]
* TCF7 (103543120): transcription factor 7 (T-cell specific, HMG-box) [K02620]
* SKP1 (103543154): S-phase kinase associated protein 1 [K03094]
* WNT5B (103543266): protein Wnt-5b-like [K00444]
* TBL1X (103543336): transducin beta like 1X-linked [K04508]
* SIAH1 (103543609): E3 ubiquitin-protein ligase SIAH1 [K04506; EC 2.3.2.27]
* TLE2 (103544445): transducin-like enhancer protein 2 isoform X1 [K04497]
* TLE6 (103544712): transducin like enhancer of split 6 [K04497]
* APC2 (103544756): adenomatous polyposis coli protein 2 isoform X1 [K02085]
* SOX17 (103546088): transcription factor SOX-17 [K04495]
* PORCN (103546145): protein-serine O-palmitoleoyltransferase porcupine isoform X1 [K00181; EC 2.3.1.250]
* DKK2 (103546315): dickkopf WNT signaling pathway inhibitor 2 [K02165]
* RNF43 (103546345): ring finger protein 43 [K15694; EC 2.3.2.27]
* RYK (103546370): receptor-like tyrosine kinase [K05128; EC 2.7.10.1]
* LRP6 (103546713): LDL receptor related protein 6 [K03068]
* TLE4 (103546898): transducin like enhancer of split 4 [K04497]
* APCDD1L (103547057): APC down-regulated 1 like [K25812]
* GSK3B (103547424): glycogen synthase kinase 3 beta [K03083; EC 2.7.11.26]
* PRICKLE1 (103547484): prickle planar cell polarity protein 1 [K04511]
* VANGL1 (103547750): VANGL planar cell polarity protein 1 [K04510]
* WNT11 (103548228): Wnt family member 11 [K01384]
* TCF7L1 (103548276): transcription factor 7 like 1 [K04490]
* FZD10 (103548763): frizzled class receptor 10 [K02842]
* MAP3K7 (103548805): mitogen-activated protein kinase kinase kinase 7 [K04427; EC 2.7.11.25]
* FZD5 (103548916): frizzled class receptor 5 [K02375]
* PPP3R1 (103548960): protein phosphatase 3 regulatory subunit B, alpha [K06268]
* CTNNBIP1 (103549075): catenin beta interacting protein 1 [K04493]
* CAMK2A (103549121): calcium/calmodulin dependent protein kinase II alpha [K04515; EC 2.7.11.17]
* MAPK8 (103549414): mitogen-activated protein kinase 8 [K04440; EC 2.7.11.24]
* PPP3CB (103549452): protein phosphatase 3 catalytic subunit beta [K04348; EC 3.1.3.16]
* CAMK2G (103549465): calcium/calmodulin dependent protein kinase II gamma [K04515; EC 2.7.11.17]
* RSPO1 (103549500): R-spondin 1 [K19471]
* INVS (103549583): inversin [K19626]
* CAMK2D (103549616): calcium/calmodulin dependent protein kinase II delta [K04515; EC 2.7.11.17]
* SMAD3 (103549637): SMAD family member 3 [K23605]
* NFATC3 (103549708): nuclear factor of activated T-cells 3 [K17333]
* WNT2 (103550603): Wnt family member 2 [K00182]
* RAC3 (103551104): ras-related C3 botulinum toxin substrate 3 (rho family, small GTP binding protein Rac3) [K07861]
* NOTUM (103551121): NOTUM, palmitoleoyl-protein carboxylesterase [K19882; EC 3.1.1.98]
* VANGL2 (103551150): VANGL planar cell polarity protein 2 [K04510]
* BAMBI (103551180): BMP and activin membrane bound inhibitor [K10162]
* FZD2 (103551209): frizzled class receptor 2 [K02235]
* LRP5 (103551283): LDL receptor related protein 5 [K03068]
* BTRC (103551399): beta-transducin repeat containing E3 ubiquitin protein ligase [K03362]
* CTBP2 (103551540): C-terminal binding protein 2 [K04496; EC 1.1.1.428]
* TLE7 (103551748): transducin-like enhancer protein 2 [K04497]
* CACYBP (103552161): calcyclin binding protein [K04507]
* WNT1 (103552200): Wnt family member 1 [K03209]
* WNT10B (103552222): Wnt family member 10B [K01357]
* PPP3CA (103552390): protein phosphatase 3 catalytic subunit alpha [K04348; EC 3.1.3.16]
* SFRP4 (103552446): secreted frizzled related protein 4 [K02185]
* PPP3R2 (103552460): protein phosphatase 3 regulatory subunit B, beta [K06268]
* PPARD (103552599): peroxisome proliferator activated receptor delta [K04504]
* APCDD1 (103552613): APC down-regulated 1 [K25812]
* MMP7 (103552631): matrix metallopeptidase 7 [K01397; EC 3.4.24.23]
* LGR4 (103552671): leucine rich repeat containing G protein-coupled receptor 4 [K04309]
* CCAR2 (103552767): cell cycle and apoptosis regulator protein 2 isoform X1 [K25816]
* PPP3CC (103552773): protein phosphatase 3 catalytic subunit gamma [K04348; EC 3.1.3.16]
* TBL1XR1 (103552830): transducin beta like 1 X-linked receptor 1 [K04508]
* SFRP1 (103552884): secreted frizzled related protein 1 [K02166]
* CTNNB1 (103552888): catenin beta 1 [K02105]
* WNT3 (103552917): Wnt family member 3 [K00312]
* CREBBP (103553025): CREB binding protein [K04498; EC 2.3.1.48]
* FRZB (103553225): frizzled-related protein [K25481]
* TLE3 (103553379): transducin like enhancer of split 3 [K04497]
* RHOA (103553409): ras homolog family member [K04513]
* AXIN2 (103553492): axin 2 [K04385]
* NKD2 (103553593): naked cuticle homolog 2 [K03213]
* CUL1 (103553705): cullin 1 [K03347]
* SFRP2 (103553739): secreted frizzled related protein 2 [K02176]
* MAPK10 (103553980): mitogen-activated protein kinase 10 [K04440; EC 2.7.11.24]
* ZNRF3 (103554116): zinc and ring finger 3 [K16273; EC 2.3.2.27]
* WNT9B (103554698): Wnt family member 9B [K01064]
* CXXC4 (103554700): CXXC finger protein 4 [K03344]
* DVL3 (103554749): dishevelled segment polarity protein 3 [K02353]
* NFATC2 (103554877): nuclear factor of activated T-cells 2 [K17332]
* CAMK2B (103554952): calcium/calmodulin dependent protein kinase II beta [K04515; EC 2.7.11.17]
* SFRP5 (103555191): secreted frizzled related protein 5 [K02222]
* 103555370: transducin-like enhancer protein 1 [K04497]
* RAC1 (103555780): ras-related C3 botulinum toxin substrate 1 isoform X1 [K04392]
* CCN4 (103555862): WNT1 inducible signaling pathway protein 1 [K22471]
* NLK (103555963): nemo like kinase [K04468; EC 2.7.11.24]
* EP300 (103556116): E1A binding protein p300 [K04498; EC 2.3.1.48]
* PRKCG (103556196): protein kinase [K19663; EC 2.7.11.13]
* CSNK1A1 (103556289): casein kinase 1 alpha 1 [K08957; EC 2.7.11.1]
* CHD8 (103556620): chromodomain helicase DNA binding protein 8 [K04494; EC 5.6.2.-]
* NKD1 (103556701): naked cuticle homolog 1 [K03213]
* WNT7A (103556791): Wnt family member 7A [K00572]
* CSNK2A1 (103556912): casein kinase 2 alpha 1 [K03097; EC 2.7.11.1]
* LEF1 (103557035): lymphoid enhancer binding factor 1 [K04492]
* PRKACB (103557289): protein kinase cAMP-activated catalytic subunit beta [K04345; EC 2.7.11.11]
* ROCK2 (103557393): Rho associated coiled-coil containing protein kinase 2 [K17388; EC 2.7.11.39]
* TP53 (103557703): tumor protein p53 [K04451]
* DVL2 (103557742): dishevelled segment polarity protein 2 [K02353]
* SMAD4 (103558026): SMAD family member 4 [K04501]
* WNT7B (103558099): Wnt family member 7B [K00572]
* PRKCB (103558165): protein kinase [K19662; EC 2.7.11.13]
* CTNND2 (103558433): catenin delta-2 [K23491]
* WNT4 (103558485): Wnt family member 4 [K00408]
* RUVBL1 (103558628): RuvB like AAA ATPase 1 [K04499; EC 5.6.2.4]
* MCC (103558657): colorectal mutant cancer protein isoform X1 [K26734]
* RSPO4 (103558725): R-spondin 4 [K23099]
* PRICKLE2 (103559119): prickle planar cell polarity protein 2 [K04511]
* PLCB4 (103559733): phospholipase [K05858; EC 3.1.4.11]
* CBY1 (103559826): chibby family member 1, beta catenin antagonist [K23402]
* ROR2 (103560055): receptor tyrosine kinase like orphan receptor 2 [K05123; EC 2.7.10.1]
* FOSL1 (103560089): FOS like 1, AP-1 transcription factor subunit [K04502]
* FZD1 (103560190): frizzled class receptor 1 [K02432]
* LZTS2 (103560247): leucine zipper putative tumor suppressor 2 isoform X1 [K26471]
* DAAM1 (103560589): dishevelled associated activator of morphogenesis 1 [K04512]
* NFATC4 (103561060): nuclear factor of activated T-cells 4 [K17334]
* APC (103561228): APC, WNT signaling pathway regulator [K02085]
* RSPO2 (103561251): R-spondin 2 [K23097]
* PLCB2 (103561633): phospholipase [K05858; EC 3.1.4.11]
* SIRT1 (103562180): sirtuin 1 [K11411; EC 2.3.1.286]
* PLCB1 (103562440): phospholipase [K05858; EC 3.1.4.11]
* CSNK2B (103562479): casein kinase 2 beta [K03115]
* WNT8B (103562517): Wnt family member 8B [K00714]
* WIF1 (103562550): WNT inhibitory factor 1 [K01691]
* SERPINF1 (103562596): serpin family F member 1 [K19614]
* DKK1 (103563032): dickkopf WNT signaling pathway inhibitor 1 [K02165]
* CCND3 (103563494): cyclin D3 [K10152]
* PRICKLE4 (103563498): prickle planar cell polarity protein 4 [K04511]
* WNT8A (103563555): Wnt family member 8A [K00714]
* AXIN1 (103564115): axin 1 [K02157]
* ROR1 (103564127): tyrosine-protein kinase transmembrane receptor ROR1 [K05122; EC 2.7.10.1]
* WNT16 (103564131): Wnt family member 16 [K01558]
* TCF7L2 (103564289): transcription factor 7 like 2 [K04491]
* LGR5 (103564340): leucine-rich repeat-containing G-protein coupled receptor 5-like [K04308]
* RAC2 (103564464): ras-related C3 botulinum toxin substrate 2 (rho family, small GTP binding protein Rac2) [K07860]
* FZD4 (103564599): frizzled class receptor 4 [K02354]
* FZD6 (103565119): frizzled class receptor 6 [K02376]
* SENP2 (103565143): sentrin-specific protease 2-like [K03345; EC 3.4.22.68]
* WNT5A (103565849): Wnt family member 5A [K00444]
* WNT9A (103565875): Wnt family member 9A [K01064]
* WNT3A (103565876): Wnt family member 3A [K00312]
* PRKACA (103565953): protein kinase cAMP-activated catalytic subunit alpha [K04345; EC 2.7.11.11]
* FZD9 (103566121): frizzled class receptor 9 [K02842]
* SOST (103566127): sclerostin [K16834]
* CTBP1 (103566722): C-terminal binding protein 1 [K04496; EC 1.1.1.428]
* CSNK1E (103567018): casein kinase I isoform delta-like [K08960; EC 2.7.11.1]
* PSEN1 (103567122): presenilin 1 [K04505; EC 3.4.23.-]
* FZD7 (103567476): frizzled class receptor 7 [K02432]
* CER1 (103567485): cerberus 1, DAN family BMP antagonist [K01645]
* FZD3 (103567492): frizzled class receptor 3 [K02329]
* MAPK9 (103567629): mitogen-activated protein kinase 9 [K04440; EC 2.7.11.24]
* CCND2 (103567717): cyclin D2 [K10151]
* MYC (103567860): v-myc avian myelocytomatosis viral oncogene homolog [K04377]
* WNT6 (103567913): Wnt family member 6 [K00445]
* WNT10A (103567916): Wnt family member 10A [K01357]
* RSPO3 (103567935): R-spondin 3 [K23098]
* FZD8 (139080555): frizzled-8 [K02375]
* PRICKLE3 (139081082): prickle planar cell polarity protein 3 isoform X1 [K04511]
* FRAT2 (139081830): GSK-3-binding protein FRAT2 [K03096]
* FRAT1 (139081841): proto-oncogene FRAT1 [K03069]
* JUN (139081876): transcription factor Jun [K04448]

Compounds on the reference map, across all species:
Calcium cation

Related pathways:
* MAPK signaling pathway; Cell cycle; p53 signaling pathway; Ubiquitin mediated proteolysis; TGF-beta signaling pathway; Focal adhesion; Adherens junction; Alzheimer disease
